Riemerella columbina TH22
=========================

Carbohydrate-active enzymes of this genome, by CAZy family (locus or protein name [GenBank protein]).
Taxonomy ID: 103810
Lineage: cellular organisms; Bacteria; Pseudomonadati; FCB group; Bacteroidota/Chlorobiota group; Bacteroidota; Flavobacteriia; Flavobacteriales; Weeksellaceae; Riemerella
Glycoside Hydrolases (GH) in 7 proteins; GlycosylTransferases (GT) in 34 proteins; Carbohydrate Esterases (CE) in 2 proteins; Carbohydrate-Binding Modules (CBM) in 2 proteins

GH3
  NYR17_08085 (BglX) [WKS94877.1]
  NYR17_09470 [WKS95129.1]
GH25
  NYR17_05595 [WKS94419.1]
GH73+CBM50+CBM50
  NYR17_03260 [WKS95771.1]
GH97
  NYR17_06415 [WKS96130.1]
GH144
  NYR17_08095 [WKS94879.1]
GH171
  NYR17_06005 [WKS94493.1]
GT2
  NYR17_01780 [WKS95495.1]
  NYR17_04600 [WKS96018.1]
  NYR17_09550 [WKS95141.1]
  NYR17_06965 [WKS94668.1]
  NYR17_09560 [WKS95143.1]
  NYR17_08420 [WKS94939.1]
  NYR17_00910 [WKS95329.1]
  NYR17_09580 [WKS95147.1]
  NYR17_06530 [WKS94587.1]
  NYR17_09240 [WKS95090.1]
  NYR17_00590 [WKS95268.1]
  NYR17_04415 [WKS95982.1]
  NYR17_05520 [WKS94405.1]
  NYR17_07170 [WKS94707.1]
GT4
  NYR17_00380 (fragment) [WKS95229.1]
  NYR17_09525 [WKS95136.1]
  NYR17_07160 [WKS94705.1]
  NYR17_02350 [WKS95601.1]
  NYR17_08390 [WKS94933.1]
  NYR17_06175 [WKS94525.1]
  NYR17_01480 [WKS95439.1]
  NYR17_09475 (BshA) [WKS95130.1]
  NYR17_09535 [WKS95138.1]
  NYR17_08410 [WKS94937.1]
  NYR17_08405 [WKS94936.1]
GT5
  NYR17_03655 (fragment) [WKS95838.1]
GT19
  NYR17_02950 (LpxB) [WKS95716.1]
GT28
  NYR17_01155 (MurG) [WKS95377.1]
GT30
  NYR17_02560 [WKS95643.1]
GT32
  NYR17_09585 [WKS95148.1]
GT51
  NYR17_00070 [WKS95170.1]
  NYR17_07230 (MtgA) [WKS94718.1]
GT119
  NYR17_00555 (RodA) [WKS95261.1]
GTnc
  NYR17_06330 [WKS94551.1]
CE11
  NYR17_06815 [WKS94642.1]
CE14
  NYR17_09195 (Bshb1) [WKS95081.1]
CBM50+CBM50+CBM50
  NYR17_09385 [WKS95113.1]